Glycosaminoglycan degradation - Bacillus rossius redtenbacheri
KEGG pathway bror00531
Organism: Bacillus rossius redtenbacheri (Eukaryotes > Animals > Insects > other Insecta)
Genes are placed on KEGG's reference pathway by orthology. The organism may not use every step.
Class: Metabolism > Glycan biosynthesis and metabolism

[Heparan sulfate degradation (module M00078, complete in this genome)]
1) Heparan sulfate <=> (GlcA)2 (GlcN)1 (GlcNAc)1 (LIdoA)1 (S)4. Heparan sulfate + H2O <=> Heparan sulfate + G13034 (R07811, EC 3.2.1.166). Catalysed by heparanase: 134534192, 134539214.
2) (GlcA)2 (GlcN)1 (GlcNAc)1 (LIdoA)1 (S)4 => (GlcA)2 (GlcN)1 (GlcNAc)1 (LIdoA)1 (S)3. G13034 + H2O <=> G13035 + Sulfate (R07812, EC 3.1.6.13). Catalysed by iduronate 2-sulfatase: Ids (134535764).
3) (GlcA)2 (GlcN)1 (GlcNAc)1 (LIdoA)1 (S)3 => (GlcA)2 (GlcN)1 (GlcNAc)1 (S)3. G13035 + H2O <=> G13036 + L-Iduronic acid (R07813, EC 3.2.1.76). Catalysed by L-iduronidase: 134530895.
4) (GlcA)2 (GlcN)1 (GlcNAc)1 (S)3 => (GlcA)2 (GlcN)1 (GlcNAc)1 (S)2. G13036 + H2O <=> G13037 + Sulfate (R07814, EC 3.10.1.1). Catalysed by N-sulfoglucosamine sulfohydrolase: Sgsh (134541301).
5) (GlcA)2 (GlcN)1 (GlcNAc)1 (S)2 => (GlcA)2 (GlcNAc)2 (S)2. Acetyl-CoA + G13037 <=> CoA + G13038 (R07815, EC 2.3.1.78). Catalysed by heparan-alpha-glucosaminide N-acetyltransferase: 134528063, Hgsnat (134539516).
6) (GlcA)2 (GlcNAc)2 (S)2 => (GlcA)2 (GlcNAc)1 (S)2. G13038 + H2O <=> G13039 + N-Acetyl-D-glucosamine (R07816, EC 3.2.1.50). Catalysed by alpha-N-acetylglucosaminidase: Naglu (134530105).
7) (GlcA)2 (GlcNAc)1 (S)2 => (GlcA)2 (GlcNAc)1 (S)1. Reaction R07817. No gene is listed for this step.
8) (GlcA)2 (GlcNAc)1 (S)1 => (GlcA)1 (GlcNAc)1 (S)1. G13040 + H2O <=> G09660 + D-Glucuronate (R07818, EC 3.2.1.31). Catalysed by beta-glucuronidase: 134530293, 134532576, 134532579, 134532623, 134532987, 134538543.
9) (GlcA)1 (GlcNAc)1 (S)1 => (GlcA)1 (GlcNAc)1. G09660 + H2O <=> G02632 + Sulfate (R07819, EC 3.1.6.14). Catalysed by N-acetylglucosamine-6-sulfatase: 134529740.

[Dermatan sulfate degradation (module M00076, complete in this genome)]
1) Dermatan sulfate => (GalNAc)2 (GlcA)1 (LIdoA)1 (S)3. Reaction R07820. No gene is listed for this step.
2) (GalNAc)2 (GlcA)1 (LIdoA)1 (S)3 => (GalNAc)2 (GlcA)1 (LIdoA)1 (S)2. G13041 + H2O <=> G13042 + Sulfate (R07821, EC 3.1.6.13). Catalysed by iduronate 2-sulfatase: Ids.
3) (GalNAc)2 (GlcA)1 (LIdoA)1 (S)2 => (GalNAc)2 (GlcA)1 (S)2. G13042 + H2O <=> G12336 + L-Iduronic acid (R07822, EC 3.2.1.76). Catalysed by L-iduronidase: 134530895.
4) (GalNAc)2 (GlcA)1 (S)2 => (GalNAc)2 (GlcA)1 (S)1. G12336 + H2O <=> G13043 + Sulfate (R07823, EC 3.1.6.12). Catalysed by arylsulfatase B: 134531714, 134532330, 134532720, 134535156.
5) (GalNAc)2 (GlcA)1 (S)1 => DWA-2. G13043 + H2O <=> DWA-2 + N-Acetylgalactosamine (R07824, EC 3.2.1.35). Catalysed by hyaluronoglucosaminidase: 134529521.

[Keratan sulfate degradation (module M00079, partly present)]
1) Keratan sulfate => (Gal)2 (GlcNAc)2 (S)3. Reaction R07805. No gene is listed for this step.
2) (Gal)2 (GlcNAc)2 (S)3 => (Gal)2 (GlcNAc)2 (S)2. Reaction R07806. No gene is listed for this step.
3) (Gal)2 (GlcNAc)2 (S)2 => (Gal)1 (GlcNAc)2 (S)2. G01977 + H2O <=> G13073 + D-Galactose (R07807, EC 3.2.1.23). Catalysed by beta-galactosidase: 134540718.
4) (Gal)1 (GlcNAc)2 (S)2 => (Gal)1 (GlcNAc)2 (S)1. G13073 + H2O <=> G13074 + Sulfate (R07808, EC 3.1.6.14). Catalysed by N-acetylglucosamine-6-sulfatase: 134529740.
5) (Gal)1 (GlcNAc)2 (S)1 => (Gal)1 (GlcNAc)1 (S)1. G13074 + H2O <=> G01391 + N-Acetyl-D-glucosamine (R07809, EC 3.2.1.52). Catalysed by hexosaminidase: Hexo2 (134539570), 134540474, 134540476, 134540478, Hexo1 (134541110).
Alternative to steps 4-5: (Gal)1 (GlcNAc)2 (S)2 => (Gal)1 (GlcNAc)1 (S)1. G13073 + H2O <=> G01391 + N-Acetyl-D-glucosamine 6-sulfate (R07810, EC 3.2.1.52). Catalysed by hexosaminidase: Hexo2, 134540474, 134540476, 134540478, Hexo1.

[Further reactions]
(GalNAc)2 (GlcA)1 (S)2 => DWA-2. G12336 + H2O <=> DWA-2 + N-Acetylgalactosamine 4-sulfate (R07825, EC 3.2.1.35). Catalysed by hyaluronoglucosaminidase: 134529521.
Hyaluronic acid => (GlcA)2 (GlcNAc)2. Hyaluronic acid + H2O <=> Hyaluronic acid + G00526 (R10905, EC 3.2.1.35). Catalysed by hyaluronoglucosaminidase: 134529521.
(GlcA)2 (GlcNAc)2 => (GlcA)1 (GlcNAc)2. G00526 + H2O <=> G00711 + D-Glucuronate (R10830, EC 3.2.1.31). Catalysed by beta-glucuronidase: 134530293, 134532576, 134532579, 134532623, 134532987, 134538543.

[Modules complete in this genome]
Dermatan sulfate degradation (M00076)
Heparan sulfate degradation (M00078)
